A KEGG organism pathway
Organism: Candidatus Azobacteroides pseudotrichonymphae (Prokaryotes > Bacteria > Bacteroidota > Azobacteroides)
Projected from a reference pathway through KEGG orthologs, so not all of it need apply to this organism.

[Reaction sequence 1 (genes listed for only part of it)]
(1) D-Glyceraldehyde 3-phosphate + Pyruvate <=> 1-Deoxy-D-xylulose 5-phosphate. Pyruvate + D-Glyceraldehyde 3-phosphate <=> 1-Deoxy-D-xylulose 5-phosphate + CO2 (R05636, EC 2.2.1.7). Catalysed by 1-deoxy-D-xylulose-5-phosphate synthase: CFPG_664.
(2) 1-Deoxy-D-xylulose 5-phosphate => 2-C-Methyl-D-erythritol 4-phosphate. 2-C-Methyl-D-erythritol 4-phosphate + NADP+ <=> 1-Deoxy-D-xylulose 5-phosphate + NADPH + H+ (R05688, EC 1.1.1.267). Catalysed by 1-deoxy-D-xylulose-5-phosphate reductoisomerase: CFPG_371.
(3) 2-C-Methyl-D-erythritol 4-phosphate => 4-(Cytidine 5'-diphospho)-2-C-methyl-D-erythritol. 2-C-Methyl-D-erythritol 4-phosphate + CTP <=> 4-(Cytidine 5'-diphospho)-2-C-methyl-D-erythritol + Diphosphate (R05633, EC 2.7.7.60). Catalysed by 2-C-methyl-D-erythritol 4-phosphate cytidylyltransferase: CFPG_111.
(4) 4-(Cytidine 5'-diphospho)-2-C-methyl-D-erythritol => 2-Phospho-4-(cytidine 5'-diphospho)-2-C-methyl-D-erythritol. 4-(Cytidine 5'-diphospho)-2-C-methyl-D-erythritol + ATP <=> 2-Phospho-4-(cytidine 5'-diphospho)-2-C-methyl-D-erythritol + ADP (R05634, EC 2.7.1.148). Catalysed by 4-diphosphocytidyl-2-C-methyl-D-erythritol kinase: CFPG_135.
(5) 2-Phospho-4-(cytidine 5'-diphospho)-2-C-methyl-D-erythritol => 2-C-Methyl-D-erythritol 2,4-cyclodiphosphate. 2-Phospho-4-(cytidine 5'-diphospho)-2-C-methyl-D-erythritol <=> 2-C-Methyl-D-erythritol 2,4-cyclodiphosphate + CMP (R05637, EC 4.6.1.12). Catalysed by 2-C-methyl-D-erythritol 2,4-cyclodiphosphate synthase: CFPG_667.
(6) 2-C-Methyl-D-erythritol 2,4-cyclodiphosphate => 1-Hydroxy-2-methyl-2-butenyl 4-diphosphate. 2-C-Methyl-D-erythritol 2,4-cyclodiphosphate + 2 Reduced ferredoxin <=> 1-Hydroxy-2-methyl-2-butenyl 4-diphosphate + H2O + 2 Oxidized ferredoxin (R08689, EC 1.17.7.1). Catalysed by (E)-4-hydroxy-3-methylbut-2-enyl-diphosphate synthase: CFPG_358. Alternatively: 1-Hydroxy-2-methyl-2-butenyl 4-diphosphate + H2O + Oxidized flavodoxin <=> 2-C-Methyl-D-erythritol 2,4-cyclodiphosphate + Reduced flavodoxin (R10859, EC 1.17.7.3). Catalysed by (E)-4-hydroxy-3-methylbut-2-enyl-diphosphate synthase: CFPG_358.
(7) 1-Hydroxy-2-methyl-2-butenyl 4-diphosphate => Isopentenyl diphosphate. 1-Hydroxy-2-methyl-2-butenyl 4-diphosphate + 2 Reduced ferredoxin + 2 H+ <=> Isopentenyl diphosphate + 2 Oxidized ferredoxin + H2O (R05884, EC 1.17.7.4). Catalysed by 4-hydroxy-3-methylbut-2-en-1-yl diphosphate reductase: CFPG_127.
(8) Isopentenyl diphosphate <=> Dimethylallyl diphosphate. Reaction R01123. No gene is listed for this step.

[Reaction sequence 2]
(1) Dimethylallyl diphosphate + Isopentenyl diphosphate => Geranyl diphosphate. Dimethylallyl diphosphate + Isopentenyl diphosphate <=> Diphosphate + Geranyl diphosphate (R01658, EC 2.5.1.1). Catalysed by geranylgeranyl diphosphate synthase, type II: CFPG_492.
(2) Geranyl diphosphate + Isopentenyl diphosphate => trans,trans-Farnesyl diphosphate. Geranyl diphosphate + Isopentenyl diphosphate <=> Diphosphate + trans,trans-Farnesyl diphosphate (R02003, EC 2.5.1.10). Catalysed by geranylgeranyl diphosphate synthase, type II: CFPG_492.
(3) trans,trans-Farnesyl diphosphate + Isopentenyl diphosphate => Geranylgeranyl diphosphate. trans,trans-Farnesyl diphosphate + Isopentenyl diphosphate <=> Diphosphate + Geranylgeranyl diphosphate (R02061, EC 2.5.1.29). Catalysed by geranylgeranyl diphosphate synthase, type II: CFPG_492.

[Further reactions]
* 1-Hydroxy-2-methyl-2-butenyl 4-diphosphate => Dimethylallyl diphosphate. Dimethylallyl diphosphate + 2 Oxidized ferredoxin + H2O <=> 1-Hydroxy-2-methyl-2-butenyl 4-diphosphate + 2 Reduced ferredoxin + 2 H+ (R08210, EC 1.17.7.4). Catalysed by 4-hydroxy-3-methylbut-2-en-1-yl diphosphate reductase: CFPG_127.
* trans,trans-Farnesyl diphosphate => di-trans,poly-cis-Undecaprenyl diphosphate. trans,trans-Farnesyl diphosphate + 8 Isopentenyl diphosphate <=> di-trans,poly-cis-Undecaprenyl diphosphate + 8 Diphosphate (R06447, EC 2.5.1.31). Catalysed by undecaprenyl diphosphate synthase: CFPG_217.
* trans,trans-Farnesyl diphosphate => all-trans-Octaprenyl diphosphate. trans,trans-Farnesyl diphosphate + 5 Isopentenyl diphosphate <=> all-trans-Octaprenyl diphosphate + 5 Diphosphate (R09248, EC 2.5.1.90). Catalysed by octaprenyl-diphosphate synthase: CFPG_269.
* S-Farnesyl protein => Protein C-terminal S-farnesyl-L-cysteine. S-Farnesyl protein + H2O <=> Protein C-terminal S-farnesyl-L-cysteine + Peptide (R09845, EC 3.4.24.84). Catalysed by STE24 endopeptidase: CFPG_735.

Name of this pathway: Terpenoid backbone biosynthesis - Candidatus Azobacteroides pseudotrichonymphae
KEGG pathway aps00900
Class: Metabolism > Metabolism of terpenoids and polyketides
